Polyketide sugar unit biosynthesis - Kocuria rhizophila
KEGG pathway krh00523
Organism: Kocuria rhizophila (Prokaryotes > Bacteria > Actinomycetota > Kocuria)
Genes are placed on KEGG's reference pathway by orthology. The organism may not use every step.
Class: Metabolism > Metabolism of terpenoids and polyketides

## dTDP-L-Rha biosynthesis, Glc-1P => dTDP-L-Rha (module M00793, partly present)
Step 1: D-Glucose 1-phosphate => dTDP-glucose. Reaction R02328. No gene is listed for this step.
Step 2: dTDP-glucose => dTDP-4-oxo-6-deoxy-D-glucose. dTDP-glucose <=> dTDP-4-oxo-6-deoxy-D-glucose + H2O (R06513, EC 4.2.1.46). Catalysed by dTDP-glucose 4,6-dehydratase: rmlB (KRH_17050).
Step 3: dTDP-4-oxo-6-deoxy-D-glucose <=> dTDP-4-dehydro-beta-L-rhamnose (R06514, EC 5.1.3.13). Catalysed by dTDP-4-dehydrorhamnose 3,5-epimerase: rmlC (KRH_17040); dTDP-4-dehydrorhamnose 3,5-epimerase/reductase: rmlD (KRH_17030).
Step 4: dTDP-4-dehydro-beta-L-rhamnose => dTDP-L-rhamnose. dTDP-L-rhamnose + NADP+ <=> dTDP-4-dehydro-beta-L-rhamnose + NADPH + H+ (R02777, EC 1.1.1.133). Catalysed by dTDP-4-dehydrorhamnose 3,5-epimerase/reductase: rmlD.
